Clusters of the STRING functional association network
Organism: Streptomyces canus
Each line gives the genes, then the name.

KUN72650.1, KUN72651.1, KUN72652.1, KUN72653.1, KUN72655.1, KUN72656.1, KUN72657.1 -> Mixed, incl. TerB-like, and Glycosyl hydrolases family 1, N-terminal conserved site
KUN73375.1, KUN73376.1, KUN73377.1, KUN73378.1, KUN73449.1, KUN61535.1, KUN61536.1, KUN61537.1, KUN61538.1, KUN61539.1, KUN61738.1, KUN61540.1, KUN61541.1 -> Mostly uncharacterized, incl. Phenylacetic acid degradation operon negative regulatory protein PaaX, and Nodulation protein N-like
KUN61537.1, KUN61538.1, KUN61539.1, KUN61738.1, KUN61540.1, KUN61541.1 -> Mixed, incl. Nodulation protein N-like, and 2-amino-3-carboxymuconate-6-semialdehyde decarboxylase
KUN73375.1, KUN73376.1, KUN73377.1, KUN73378.1, KUN73449.1 -> Mixed, incl. Phenylacetic acid degradation operon negative regulatory protein PaaX, and Peptidase S9, prolyl oligopeptidase, catalytic domain
KUN52661.1, KUN52662.1, KUN52663.1, KUN52664.1, KUN52665.1, KUN52666.1 -> Mixed, incl. Viral process, and Proteolysis
KUN74609.1, KUN74610.1, KUN74914.1, KUN73893.1, KUN73894.1, KUN73895.1, KUN73896.1, KUN74007.1, KUN73897.1, KUN73898.1, KUN73899.1, KUN73900.1, KUN73901.1, KUN73902.1, KUN73903.1, KUN73904.1, KUN72498.1, KUN72414.1, KUN66476.1, KUN66477.1, KUN66478.1, KUN59038.1, KUN59039.1, KUN59040.1, KUN59041.1, KUN58899.1, KUN57535.1, KUN57536.1, KUN57537.1, KUN57538.1, KUN57539.1, KUN57540.1, KUN57541.1, KUN57542.1, KUN57543.1, KUN57544.1, KUN57545.1, KUN57546.1, KUN57547.1, KUN57247.1, KUN57248.1, KUN57249.1, KUN57250.1, KUN57251.1, KUN57252.1, KUN57253.1, KUN57271.1, KUN57272.1, KUN57254.1, KUN57255.1, KUN57256.1, KUN57273.1 -> Mixed, incl. TadE-like, and Type II secretion system (T2SS), protein F
KUN74609.1, KUN74610.1, KUN74914.1, KUN72498.1, KUN72414.1, KUN66476.1, KUN66477.1, KUN66478.1, KUN59038.1, KUN59039.1, KUN59040.1, KUN59041.1, KUN58899.1, KUN57535.1, KUN57536.1, KUN57537.1, KUN57538.1, KUN57539.1, KUN57540.1, KUN57541.1, KUN57542.1, KUN57543.1, KUN57544.1, KUN57545.1, KUN57546.1, KUN57547.1, KUN57247.1, KUN57248.1, KUN57249.1, KUN57250.1, KUN57251.1, KUN57252.1, KUN57253.1, KUN57271.1, KUN57272.1, KUN57254.1, KUN57255.1, KUN57256.1, KUN57273.1 -> Mostly uncharacterized, incl. Regulation of cell death, and Type II secretion system (T2SS), protein F
KUN66476.1, KUN66477.1, KUN66478.1, KUN59038.1, KUN59039.1, KUN59040.1, KUN59041.1, KUN58899.1, KUN57535.1, KUN57536.1, KUN57537.1, KUN57538.1, KUN57539.1, KUN57540.1, KUN57541.1, KUN57542.1, KUN57543.1, KUN57544.1, KUN57545.1, KUN57546.1, KUN57547.1, KUN57247.1, KUN57248.1, KUN57249.1, KUN57250.1, KUN57251.1, KUN57252.1, KUN57253.1, KUN57271.1, KUN57272.1, KUN57254.1, KUN57255.1, KUN57256.1, KUN57273.1 -> Mixed, incl. Regulation of cell death, and Type II secretion system (T2SS), protein F
KUN58899.1, KUN57535.1, KUN57536.1, KUN57537.1, KUN57538.1, KUN57539.1, KUN57540.1, KUN57541.1, KUN57542.1, KUN57543.1, KUN57544.1, KUN57545.1, KUN57546.1, KUN57248.1, KUN57249.1, KUN57250.1, KUN57251.1, KUN57252.1, KUN57253.1, KUN57272.1, KUN57254.1, KUN57255.1, KUN57256.1 -> Mixed, incl. Regulation of cell death, and Type II secretion system (T2SS), protein F
KUN57535.1, KUN57536.1, KUN57537.1, KUN57538.1, KUN57540.1, KUN57541.1, KUN57543.1, KUN57544.1, KUN57545.1, KUN57546.1 -> Mixed, incl. Regulation of cell death, and SAF domain
KUN57537.1, KUN57540.1, KUN57541.1, KUN57543.1, KUN57544.1 -> Mixed, incl. SAF domain, and Regulation of cell death
KUN58899.1, KUN57248.1, KUN57249.1, KUN57250.1, KUN57251.1, KUN57252.1, KUN57253.1, KUN57272.1, KUN57254.1, KUN57255.1, KUN57256.1 -> Mixed, incl. Regulation of cell death, and Type II secretion system (T2SS), protein F
KUN57248.1, KUN57249.1, KUN57250.1, KUN57251.1, KUN57252.1, KUN57253.1 -> Mixed, incl. Type II secretion system (T2SS), protein F, and SAF domain
KUN66476.1, KUN66477.1, KUN66478.1, KUN59038.1, KUN59039.1, KUN59040.1, KUN59041.1 -> Mixed, incl. CHAT domain, and Glycerophosphoryl diester phosphodiesterase family
KUN73896.1, KUN74007.1, KUN73897.1, KUN73898.1, KUN73899.1, KUN73900.1, KUN73901.1, KUN73902.1, KUN73903.1, KUN73904.1 -> Mixed, incl. Type II secretion system GspF domain superfamily, and TadE-like
KUN73897.1, KUN73898.1, KUN73899.1, KUN73902.1, KUN73903.1 -> Type II secretion system GspF domain superfamily, and SAF domain
KUN69966.1, KUN69967.1, KUN69968.1, KUN69969.1, KUN69970.1 -> Mixed, incl. SseB protein N-terminal domain
KUN72431.1, KUN70197.1, KUN70198.1, KUN69905.1, KUN69906.1, KUN69907.1, KUN69908.1, KUN64841.1, KUN64842.1, KUN64843.1, KUN64844.1, KUN64845.1, KUN64846.1, KUN64847.1, KUN64517.1, KUN62241.1, KUN60383.1, KUN59614.1, KUN57514.1, KUN57515.1 -> Mixed, incl. Pfam phage integrase family, and Helix-turn-helix domain
KUN72431.1, KUN70197.1, KUN70198.1, KUN69905.1, KUN69906.1, KUN69907.1, KUN69908.1, KUN64517.1, KUN62241.1, KUN60383.1, KUN59614.1, KUN57514.1, KUN57515.1 -> Pfam phage integrase family, and Helix-turn-helix domain
KUN64517.1, KUN62241.1, KUN59614.1, KUN57514.1, KUN57515.1 -> Pfam phage integrase family
KUN64842.1, KUN64843.1, KUN64844.1, KUN64845.1, KUN64846.1, KUN64847.1 -> Mixed, incl. Integrase, SAM-like, N-terminal, and DNA replication, synthesis of RNA primer
KUN73669.1, KUN73692.1, KUN72873.1, KUN72874.1, KUN72875.1, KUN72877.1, KUN72878.1, KUN72879.1, KUN71133.1, KUN71135.1, KUN71136.1 -> Mixed, incl. 1-aminocyclopropane-1-carboxylate deaminase/D-cysteine desulfhydrase, and CHAD domain
KUN73669.1, KUN72873.1, KUN72874.1, KUN72877.1, KUN72878.1, KUN72879.1 -> Mixed, incl. CHAD domain, and Radical SAM, alpha/beta horseshoe
KUN71306.1, lspA, KUN70939.1, KUN70940.1, KUN70942.1, KUN71307.1, KUN70231.1, KUN70232.1, KUN70233.1, KUN70234.1, KUN70333.1, mscL, KUN59034.1 -> Mixed, incl. Mechanosensitive ion channel activity, and Antiport
KUN71306.1, lspA, KUN70939.1, KUN70940.1, KUN70942.1, KUN71307.1, KUN59034.1 -> Mixed, incl. LSM domain superfamily, and Zinc finger, DksA/TraR C4-type
KUN70231.1, KUN70232.1, KUN70233.1, KUN70333.1, mscL -> Mixed, incl. Ion channel, and Anion:anion antiporter activity
KUN74032.1, KUN74033.1, KUN74034.1, KUN74829.1, KUN74035.1, KUN74893.1, KUN74694.1, KUN74695.1, KUN73650.1, KUN73651.1, KUN73652.1, KUN70165.1, KUN70166.1, KUN70218.1, KUN70219.1, KUN70220.1, KUN70221.1, KUN70330.1, KUN67288.1, KUN67289.1, KUN67290.1, KUN67291.1, KUN67008.1, KUN67009.1, AQJ46_25005, KUN67012.1, KUN67013.1, KUN67014.1, KUN67015.1, KUN67016.1, KUN64875.1, KUN64876.1, KUN64877.1, KUN64878.1, KUN65137.1, KUN64879.1, KUN64880.1, KUN64881.1, KUN64882.1, kptA, KUN65138.1, KUN64884.1, KUN64885.1, KUN64980.1, KUN63730.1, KUN63731.1, KUN63732.1, KUN61619.1, KUN61748.1, KUN61620.1, KUN61301.1, KUN60403.1 -> Mostly uncharacterized, incl. Predicted metal-dependent hydrolase, and Virulence activator alpha C-term
KUN74032.1, KUN74033.1, KUN74034.1, KUN74829.1, KUN74035.1, KUN74893.1, KUN74694.1, KUN74695.1, KUN73650.1, KUN73651.1, KUN73652.1, KUN70165.1, KUN70166.1, KUN70218.1, KUN70219.1, KUN70220.1, KUN70221.1, KUN70330.1, KUN67288.1, KUN67289.1, KUN67290.1, KUN67291.1, KUN64875.1, KUN64876.1, KUN64877.1, KUN64878.1, KUN65137.1, KUN64879.1, KUN64880.1, KUN64881.1, KUN64882.1, kptA, KUN65138.1, KUN64884.1, KUN64885.1, KUN63730.1, KUN63731.1, KUN63732.1, KUN61619.1, KUN61748.1, KUN61620.1, KUN61301.1, KUN60403.1 -> Mostly uncharacterized, incl. Predicted metal-dependent hydrolase, and Virulence activator alpha C-term
KUN74032.1, KUN74033.1, KUN74034.1, KUN74829.1, KUN74035.1, KUN74694.1, KUN74695.1, KUN73650.1, KUN73651.1, KUN73652.1, KUN70218.1, KUN70219.1, KUN70220.1, KUN70221.1, KUN70330.1, KUN67288.1, KUN67289.1, KUN67290.1, KUN67291.1, KUN64875.1, KUN64876.1, KUN64877.1, KUN64878.1, KUN65137.1, KUN64879.1, KUN64880.1, KUN64881.1, KUN64882.1, kptA, KUN65138.1, KUN64884.1, KUN64885.1, KUN63730.1, KUN63731.1, KUN63732.1, KUN61301.1 -> Mostly uncharacterized, incl. Predicted metal-dependent hydrolase, and Virulence activator alpha C-term
KUN74032.1, KUN74033.1, KUN74034.1, KUN74829.1, KUN74035.1, KUN74694.1, KUN74695.1, KUN73650.1, KUN73651.1, KUN73652.1, KUN70218.1, KUN70219.1, KUN70220.1, KUN70221.1, KUN70330.1, KUN67288.1, KUN67289.1, KUN67290.1, KUN67291.1, KUN63730.1, KUN63731.1, KUN63732.1, KUN61301.1 -> Mostly uncharacterized, incl. Virulence activator alpha C-term, and SnoaL-like domain
KUN74032.1, KUN74033.1, KUN74034.1, KUN74829.1, KUN74035.1, KUN74694.1, KUN74695.1, KUN63730.1, KUN63731.1, KUN63732.1, KUN61301.1 -> Mostly uncharacterized, incl. Predicted metal-dependent hydrolase, and Virulence activator alpha C-term
KUN74032.1, KUN74033.1, KUN74034.1, KUN74829.1, KUN74035.1 -> Mixed, incl. Predicted metal-dependent hydrolase, and Methylglyoxal metabolic process
KUN70218.1, KUN70219.1, KUN70220.1, KUN70221.1, KUN70330.1 -> Mixed, incl. Flavin monooxygenase-like, and MerR transcriptional regulator
KUN64875.1, KUN64876.1, KUN64877.1, KUN64878.1, KUN65137.1, KUN64879.1, KUN64880.1, KUN64881.1, KUN64882.1, kptA, KUN65138.1, KUN64884.1, KUN64885.1 -> Mostly uncharacterized, incl. Predicted metal-dependent hydrolase, and HAD-superfamily hydrolase, subfamily IIB
KUN64879.1, KUN64880.1, KUN64881.1, KUN64882.1, kptA, KUN65138.1, KUN64884.1, KUN64885.1 -> Mixed, incl. Predicted metal-dependent hydrolase, and HAD-superfamily hydrolase, subfamily IIB
KUN64875.1, KUN64876.1, KUN64877.1, KUN64878.1, KUN65137.1 -> ABC-2 family transporter protein, and ABC transporter-like, ATP-binding domain
KUN74893.1, KUN70165.1, KUN70166.1, KUN61619.1, KUN61748.1, KUN61620.1, KUN60403.1 -> Mixed, incl. Fatty acid desaturase, and Oxalate catabolic process
KUN62049.1, KUN62050.1, KUN62339.1, KUN62051.1, KUN62052.1, KUN62053.1, KUN62054.1, KUN62055.1, KUN62056.1, KUN62057.1, KUN62058.1, KUN62060.1, KUN62061.1, KUN62062.1, KUN62063.1 -> Mixed, incl. Acyl carrier activity, and Acyl-CoA dehydrogenase, C-terminal domain
KUN67008.1, KUN67009.1, AQJ46_25005, KUN67012.1, KUN67013.1, KUN67014.1 -> Mixed, incl. Citrate transporter, and Tetracyclin repressor SCO1712-like, C-terminal domain
KUN72945.1, KUN72946.1, KUN72947.1, glnE, KUN70973.1, KUN70974.1, rbsK-2, KUN70976.1, KUN70977.1, KUN71310.1, AQJ46_15130, KUN70281.1, KUN64650.1, KUN64651.1, glnD, KUN61625.1, KUN61626.1, KUN61627.1, KUN61304.1, KUN61305.1, KUN61314.1, KUN61315.1, KUN61316.1, KUN59459.1, KUN59125.1, KUN57922.1 -> Mixed, incl. Site of DNA damage, and Regulation of nitrogen utilization
